A KEGG organism pathway
Organism: Allofrancisella heilbronnii W12-1067
Genes are placed on KEGG's reference pathway by orthology. The organism may not use every step.
Only part of this genome's gene assignments is listed here.

[Reactions]
Enzyme N6-(dihydrolipoyl)lysine => Enzyme N6-(lipoyl)lysine. Enzyme N6-(dihydrolipoyl)lysine + NAD+ <=> Enzyme N6-(lipoyl)lysine + NADH + H+ (R07618, EC 1.8.1.4). Catalysed by dihydrolipoyl dehydrogenase: lpdA (FRA_01375).
Acetyl-CoA => Malonyl-CoA. ATP + Acetyl-CoA + HCO3- <=> ADP + Orthophosphate + Malonyl-CoA (R00742, EC 6.4.1.2). Catalysed by acetyl-CoA carboxylase, biotin carboxylase subunit: accC (FRA_05345); acetyl-CoA carboxylase carboxyl transferase subunit beta: accD (FRA_06945).
Succinate <=> Succinyl-CoA. ATP + Succinate + CoA <=> ADP + Orthophosphate + Succinyl-CoA (R00405, EC 6.2.1.5). Catalysed by succinyl-CoA synthetase alpha subunit: sucD (FRA_05260); succinyl-CoA synthetase beta subunit: sucC (FRA_05255).

This pathway is Propanoate metabolism - Allofrancisella heilbronnii W12-1067.
KEGG pathway ahei00640
Class: Metabolism > Carbohydrate metabolism
